Lipoprotein biosynthesis (diacylglyceryl transfer) in Streptomyces qaidamensis

Class: Protein modification. Proteins placed by automatic annotation (unreviewed entries).

Member: phosphatidylglycerol--prolipoprotein diacylglyceryl transferase (EC 2.5.1.145). Genes: lgt (A4E84_10520, A0A143BXM3)
  L-cysteinyl-[prolipoprotein] + a 1,2-diacyl-sn-glycero-3-phospho-(1'-sn-glycerol) = an S-1,2-diacyl-sn-glyceryl-L-cysteinyl-[prolipoprotein] + sn-glycerol 1-phosphate + H(+) [RHEA:56712]
